Fatty acid biosynthesis in Segetibacter aerophilus

Class: Lipid metabolism. Proteins placed by automatic annotation (unreviewed entries).

Member: beta-ketoacyl-[acyl-carrier-protein] synthase III (EC 2.3.1.180). Genes: fabH3 (SAE01_17890, A0A512BBF8), fabH2 (SAE01_43120, A0A512BIM0)
  malonyl-[ACP] + acetyl-CoA + H(+) = 3-oxobutanoyl-[ACP] + CO2 + CoA [RHEA:12080]
Member: 3-oxoacyl-[acyl-carrier-protein] reductase (EC 1.1.1.100). Genes: SAE01_31480 (A0A512BFC0)
  a (3R)-hydroxyacyl-[ACP] + NADP(+) = a 3-oxoacyl-[ACP] + NADPH + H(+) [RHEA:17397]
Member: beta-ketoacyl-[acyl-carrier-protein] synthase I (EC 2.3.1.41); beta-ketoacyl-[acyl-carrier-protein] synthase II (EC 2.3.1.179). Genes: fabF_1 (SAE01_02280, A0A512B6Z4), fabF_2 (SAE01_24540, A0A512BDC4)
  a fatty acyl-[ACP] + malonyl-[ACP] + H(+) = a 3-oxoacyl-[ACP] + holo-[ACP] + CO2 [RHEA:22836]
  (9Z)-hexadecenoyl-[ACP] + malonyl-[ACP] + H(+) = 3-oxo-(11Z)-octadecenoyl-[ACP] + holo-[ACP] + CO2 [RHEA:55040]
Other members. Genes: accB (SAE01_23350, A0A512BD03), acpP (SAE01_24530, A0A512BDL2)
